panAsp_v2 (panAsp-GEM): Uptake reactions (Acids)
Organism: Aspergillus oryzae
19 reactions.

Boundary reactions, extracellular, closed by default: (S)-malate; 2-oxoglutarate; citrate; fumarate; isocitrate; itaconate; oxalate; oxaloacetate; pyruvate; succinate; acetate; formate; D-galactonate; D-galacturonate; D-gluconate; (R)-lactate; (S)-lactate; tartrate; propionate.